MapMan bin: DNA damage response > nucleotide excision repair (NER) > transcription-coupled nucleotide excision repair (TC-NER) > DNA repair protein (CSA)
Species: Asparagus officinalis
Database: MapMan bin assignment (PLAZA 5.0)
Identifier: 14.6.2.1
Parent bin: DNA damage response > nucleotide excision repair (NER) > transcription-coupled nucleotide excision repair (TC-NER)

Genes assigned to this bin (1):
- evm.TU.AsparagusV1_10.1725.V1.1
